Organism: Aureimonas ureilytica. Proteins placed by automatic annotation (unreviewed entries).

Sub-pathway: AMP from ADP
Step 1 of 1: adenylate kinase (EC 2.7.4.3). Genes: adk (NS365_08725, A0A175RRX2)
  AMP + ATP = 2 ADP [RHEA:12973]

Pathway: AMP biosynthesis via salvage pathway (purine metabolism) in Aureimonas ureilytica.
